# External stimuli response > light > UV-A/blue light

Organism: Prasinoderma coloniale
Source: MapMan bin assignment (PLAZA 5.0)

External stimuli response > light > UV-A/blue light > cryptochrome-mediated photoperception (3):
PRCOL_00004357 PRCOL_00002120 PRCOL_00005765

External stimuli response > light > UV-A/blue light > zeitlupe-mediated photoperception (1):
- PRCOL_00002299

Identifier: 26.1.2
Parent bin: External stimuli response > light
Child terms with annotated genes: External stimuli response > light > UV-A/blue light > cryptochrome-mediated photoperception (3); External stimuli response > light > UV-A/blue light > zeitlupe-mediated photoperception (1)
